Pathway: Valine, leucine and isoleucine biosynthesis - Tunturiibacter gelidiferens
KEGG pathway tgi00290
Organism: Tunturiibacter gelidiferens (Prokaryotes > Bacteria > Acidobacteriota > Tunturiibacter)
Derived from the reference map by orthology, which does not show that the pathway is active here.
Only part of this genome's gene assignments is listed here.
Class: Metabolism > Amino acid metabolism

Valine/isoleucine biosynthesis, pyruvate => valine / 2-oxobutanoate => isoleucine (module M00019, complete in this genome)
Step 1: Pyruvate => (S)-2-Acetolactate. (S)-2-Acetolactate + CO2 <=> 2 Pyruvate (R00226, EC 2.2.1.6). Catalysed by acetolactate synthase I/III small subunit: ilvN (RBB81_13655).
Step 2: (S)-2-Acetolactate <=> 3-Hydroxy-3-methyl-2-oxobutanoic acid (R05071, EC 1.1.1.86). Catalysed by ketol-acid reductoisomerase: ilvC (RBB81_13645).
Step 3: 3-Hydroxy-3-methyl-2-oxobutanoic acid <=> (R)-2,3-Dihydroxy-3-methylbutanoate. (R)-2,3-Dihydroxy-3-methylbutanoate + NADP+ <=> 3-Hydroxy-3-methyl-2-oxobutanoic acid + NADPH + H+ (R04440, EC 1.1.1.86). Catalysed by ketol-acid reductoisomerase: ilvC.
* Alternative to steps 2-3: (S)-2-Acetolactate => (R)-2,3-Dihydroxy-3-methylbutanoate. (R)-2,3-Dihydroxy-3-methylbutanoate + NADP+ <=> (S)-2-Acetolactate + NADPH + H+ (R04439, EC 1.1.1.86). Catalysed by ketol-acid reductoisomerase: ilvC.
Step 4: (R)-2,3-Dihydroxy-3-methylbutanoate => 3-Methyl-2-oxobutanoic acid. (R)-2,3-Dihydroxy-3-methylbutanoate <=> 3-Methyl-2-oxobutanoic acid + H2O (R04441, EC 4.2.1.9). Catalysed by dihydroxy-acid dehydratase: ilvD (RBB81_13675).
Step 5: 3-Methyl-2-oxobutanoic acid => L-Valine. Reaction R01214.
Step 6: New starting compound: 2-Oxobutanoate => (S)-2-Aceto-2-hydroxybutanoate. Pyruvate + 2-Oxobutanoate <=> (S)-2-Aceto-2-hydroxybutanoate + CO2 (R08648, EC 2.2.1.6). Catalysed by acetolactate synthase I/III small subunit: ilvN.
Step 7: (S)-2-Aceto-2-hydroxybutanoate <=> (R)-3-Hydroxy-3-methyl-2-oxopentanoate (R05069, EC 1.1.1.86). Catalysed by ketol-acid reductoisomerase: ilvC.
Step 8: (R)-3-Hydroxy-3-methyl-2-oxopentanoate <=> (R)-2,3-Dihydroxy-3-methylpentanoate. (R)-2,3-Dihydroxy-3-methylpentanoate + NADP+ <=> (R)-3-Hydroxy-3-methyl-2-oxopentanoate + NADPH + H+ (R05068, EC 1.1.1.86). Catalysed by ketol-acid reductoisomerase: ilvC.
Step 9: (R)-2,3-Dihydroxy-3-methylpentanoate => (S)-3-Methyl-2-oxopentanoic acid. (R)-2,3-Dihydroxy-3-methylpentanoate <=> (S)-3-Methyl-2-oxopentanoic acid + H2O (R05070, EC 4.2.1.9). Catalysed by dihydroxy-acid dehydratase: ilvD.
Step 10: (S)-3-Methyl-2-oxopentanoic acid => L-Isoleucine. Reaction R02199.

Leucine biosynthesis, 2-oxoisovalerate => 2-oxoisocaproate (module M00432, complete in this genome)
Step 1: 3-Methyl-2-oxobutanoic acid + Acetyl-CoA => alpha-Isopropylmalate. alpha-Isopropylmalate + CoA <=> Acetyl-CoA + 3-Methyl-2-oxobutanoic acid + H2O (R01213, EC 2.3.3.13). Catalysed by 2-isopropylmalate synthase: RBB81_13705.
Step 2: alpha-Isopropylmalate <=> (2R,3S)-3-Isopropylmalate. alpha-Isopropylmalate <=> 2-Isopropylmaleate + H2O (R03968, EC 4.2.1.33). Catalysed by 3-isopropylmalate/(R)-2-methylmalate dehydratase large subunit: leuC (RBB81_13685); 3-isopropylmalate/(R)-2-methylmalate dehydratase small subunit: leuD (RBB81_13680). Then: (2R,3S)-3-Isopropylmalate <=> 2-Isopropylmaleate + H2O (R04001, EC 4.2.1.33). Catalysed by 3-isopropylmalate/(R)-2-methylmalate dehydratase large subunit: leuC; 3-isopropylmalate/(R)-2-methylmalate dehydratase small subunit: leuD.
Step 3: (2R,3S)-3-Isopropylmalate => 4-Methyl-2-oxopentanoate. (2R,3S)-3-Isopropylmalate + NAD+ <=> (2S)-2-Isopropyl-3-oxosuccinate + NADH + H+ (R04426, EC 1.1.1.85). Catalysed by 3-isopropylmalate dehydrogenase: leuB (RBB81_13700). Then: 4-Methyl-2-oxopentanoate + CO2 <=> (2S)-2-Isopropyl-3-oxosuccinate (R01652). Non-enzymatic.

Isoleucine biosynthesis, pyruvate => 2-oxobutanoate (module M00535, partly present)
Step 1: Pyruvate => (R)-2-Methylmalate. Reaction R07399.
Step 2: (R)-2-Methylmalate => 2-Methylmaleate. (R)-2-Methylmalate <=> 2-Methylmaleate + H2O (R03896, EC 4.2.1.35). Catalysed by 3-isopropylmalate/(R)-2-methylmalate dehydratase large subunit: leuC; 3-isopropylmalate/(R)-2-methylmalate dehydratase small subunit: leuD.
Step 3: 2-Methylmaleate => D-erythro-3-Methylmalate. 2-Methylmaleate + H2O <=> D-erythro-3-Methylmalate (R03898, EC 4.2.1.35). Catalysed by 3-isopropylmalate/(R)-2-methylmalate dehydratase large subunit: leuC; 3-isopropylmalate/(R)-2-methylmalate dehydratase small subunit: leuD.
Step 4: D-erythro-3-Methylmalate => 2-Oxobutanoate. 2-Oxobutanoate + CO2 + NADH + H+ <=> D-erythro-3-Methylmalate + NAD+ (R00994, EC 1.1.1.85). Catalysed by 3-isopropylmalate dehydrogenase: leuB.

Modules complete in this genome
* Valine/isoleucine biosynthesis, pyruvate => valine / 2-oxobutanoate => isoleucine (M00019)
* Isoleucine biosynthesis, threonine => 2-oxobutanoate => isoleucine (M00570)
* Leucine biosynthesis, 2-oxoisovalerate => 2-oxoisocaproate (M00432)
